Urea degradation in Glycine max

Class: Nitrogen metabolism. Proteins placed by automatic annotation (unreviewed entries).

Sub-pathway: CO(2) and NH(3) from urea (urease route)
Step 1 of 1: urease (EC 3.5.1.5). Genes: LOC547716 (I1K3K3), Q7XAC5, LOC547672 (A0A0R0HLW6)
  urea + 2 H2O + H(+) = hydrogencarbonate + 2 NH4(+) [RHEA:20557]

Not placed at a step:
Other members. Genes: GLYMA_08G103000 (A0A0R0IJW2)
